# Aminoacyl-tRNA biosynthesis - Caenorhabditis briggsae (nematode)
KEGG pathway cbr00970
Organism: Caenorhabditis briggsae (nematode) (Eukaryotes > Animals > other Ecdysozoa > Nematodes)
Projected from a reference pathway through KEGG orthologs, so not all of it need apply to this organism.
Class: Genetic Information Processing > Translation

## Reactions
L-Tyrosine => L-Tyrosyl-tRNA(Tyr). ATP + L-Tyrosine + tRNA(Tyr) <=> AMP + Diphosphate + L-Tyrosyl-tRNA(Tyr) (R02918, EC 6.1.1.1). Catalysed by tyrosyl-tRNA synthetase: CBG_19783, Cbr-yars-1 (CBG_26433).
L-Alanine => L-Alanyl-tRNA. ATP + L-Alanine + tRNA(Ala) <=> AMP + Diphosphate + L-Alanyl-tRNA (R03038, EC 6.1.1.7). Catalysed by alanyl-tRNA synthetase: Cbr-aars-1 (CBG_02888), Cbr-aars-2 (CBG_12085).
L-Arginine => L-Arginyl-tRNA(Arg). ATP + L-Arginine + tRNA(Arg) <=> AMP + Diphosphate + L-Arginyl-tRNA(Arg) (R03646, EC 6.1.1.19). Catalysed by arginyl-tRNA synthetase: Cbr-rars-2 (CBG_02577), Cbr-rars-1 (CBG_18188).
L-Asparagine => L-Asparaginyl-tRNA(Asn). ATP + L-Asparagine + tRNA(Asn) <=> AMP + Diphosphate + L-Asparaginyl-tRNA(Asn) (R03648, EC 6.1.1.22). Catalysed by asparaginyl-tRNA synthetase: Cbr-nars-2 (CBG_13278), Cbr-nars-1 (CBG_20478).
L-Asparaginyl-tRNA(Asn) => L-Aspartyl-tRNA(Asn). L-Asparaginyl-tRNA(Asn) + L-Glutamate + Orthophosphate + ADP <=> L-Aspartyl-tRNA(Asn) + L-Glutamine + ATP + H2O (R04212, EC 6.3.5.6). Catalysed by aspartyl-tRNA(Asn)/glutamyl-tRNA(Gln) amidotransferase subunit A: CBG_08395; aspartyl-tRNA(Asn)/glutamyl-tRNA(Gln) amidotransferase subunit C: CBG_13258.
L-Cysteine => L-Cysteinyl-tRNA(Cys). ATP + L-Cysteine + tRNA(Cys) <=> AMP + Diphosphate + L-Cysteinyl-tRNA(Cys) (R03650, EC 6.1.1.16). Catalysed by cysteinyl-tRNA synthetase: Cbr-cars-1 (CBG_04128).
L-Glutamine => Glutaminyl-tRNA. ATP + L-Glutamine + tRNA(Gln) <=> AMP + Diphosphate + Glutaminyl-tRNA (R03652, EC 6.1.1.18). Catalysed by glutaminyl-tRNA synthetase: Cbr-qars-1 (CBG_13773).
Glutaminyl-tRNA => L-Glutamyl-tRNA(Gln). Glutaminyl-tRNA + L-Glutamate + Orthophosphate + ADP <=> L-Glutamyl-tRNA(Gln) + L-Glutamine + ATP + H2O (R03905, EC 6.3.5.7). Catalysed by aspartyl-tRNA(Asn)/glutamyl-tRNA(Gln) amidotransferase subunit A: CBG_08395; aspartyl-tRNA(Asn)/glutamyl-tRNA(Gln) amidotransferase subunit C: CBG_13258.
Glycine => Glycyl-tRNA(Gly). ATP + Glycine + tRNA(Gly) <=> AMP + Diphosphate + Glycyl-tRNA(Gly) (R03654, EC 6.1.1.14). Catalysed by glycyl-tRNA synthetase: Cbr-gars-1 (CBG_21320).
L-Histidine => L-Histidyl-tRNA(His). ATP + L-Histidine + tRNA(His) <=> AMP + Diphosphate + L-Histidyl-tRNA(His) (R03655, EC 6.1.1.21). Catalysed by histidyl-tRNA synthetase: CBG_17615, Cbr-hars-1 (CBG_17616).
L-Isoleucine => L-Isoleucyl-tRNA(Ile). ATP + L-Isoleucine + tRNA(Ile) <=> AMP + Diphosphate + L-Isoleucyl-tRNA(Ile) (R03656, EC 6.1.1.5). Catalysed by isoleucyl-tRNA synthetase: Cbr-iars-2 (CBG_12225), Cbr-iars-1 (CBG_23754).
L-Leucine => L-Leucyl-tRNA. ATP + L-Leucine + tRNA(Leu) <=> AMP + Diphosphate + L-Leucyl-tRNA (R03657, EC 6.1.1.4). Catalysed by leucyl-tRNA synthetase: Cbr-lars-2 (CBG_11879), Cbr-lars-1 (CBG_20159).
L-Lysine => L-Lysyl-tRNA. ATP + L-Lysine + tRNA(Lys) <=> AMP + Diphosphate + L-Lysyl-tRNA (R03658, EC 6.1.1.6). Catalysed by lysyl-tRNA synthetase, class II: Cbr-kars-1 (CBG_24742).
L-Methionine => L-Methionyl-tRNA. ATP + L-Methionine + tRNA(Met) <=> AMP + Diphosphate + L-Methionyl-tRNA (R03659, EC 6.1.1.10). Catalysed by methionyl-tRNA synthetase: Cbr-mars-1 (CBG_06108).
L-Phenylalanine => L-Phenylalanyl-tRNA(Phe). ATP + L-Phenylalanine + tRNA(Phe) <=> AMP + Diphosphate + L-Phenylalanyl-tRNA(Phe) (R03660, EC 6.1.1.20). Catalysed by phenylalanyl-tRNA synthetase alpha chain: Cbr-fars-1 (CBG_12564), Cbr-fars-2 (CBG_24520); phenylalanyl-tRNA synthetase beta chain: Cbr-fars-3 (CBG_00621).
L-Proline => L-Prolyl-tRNA(Pro). ATP + L-Proline + tRNA(Pro) <=> AMP + Diphosphate + L-Prolyl-tRNA(Pro) (R03661, EC 6.1.1.15). Catalysed by prolyl-tRNA synthetase: CBG_23664, Cbr-pars-2 (CBG_23667), Cbr-pars-1 (CBG_24153).
L-Serine => L-Seryl-tRNA(Ser). ATP + L-Serine + tRNA(Ser) <=> AMP + Diphosphate + L-Seryl-tRNA(Ser) (R03662, EC 6.1.1.11). Catalysed by seryl-tRNA synthetase: Cbr-sars-2 (CBG_01669), Cbr-sars-1 (CBG_03435).
L-Threonine => L-Threonyl-tRNA(Thr). ATP + L-Threonine + tRNA(Thr) <=> AMP + Diphosphate + L-Threonyl-tRNA(Thr) (R03663, EC 6.1.1.3). Catalysed by threonyl-tRNA synthetase: Cbr-tars-1 (CBG_03144).
L-Tryptophan => L-Tryptophanyl-tRNA(Trp). ATP + L-Tryptophan + tRNA(Trp) <=> AMP + Diphosphate + L-Tryptophanyl-tRNA(Trp) (R03664, EC 6.1.1.2). Catalysed by tryptophanyl-tRNA synthetase: Cbr-wars-1 (CBG_20320), Cbr-wars-2 (CBG_21169).
L-Valine => L-Valyl-tRNA(Val). ATP + L-Valine + tRNA(Val) <=> AMP + Diphosphate + L-Valyl-tRNA(Val) (R03665, EC 6.1.1.9). Catalysed by valyl-tRNA synthetase: Cbr-vars-2 (CBG_08035), Cbr-vars-1 (CBG_11384).
L-Aspartate => L-Aspartyl-tRNA(Asp). tRNA(Asp) + L-Aspartate + ATP <=> L-Aspartyl-tRNA(Asp) + Diphosphate + AMP (R05577, EC 6.1.1.12). Catalysed by aspartyl-tRNA synthetase: Cbr-dars-2 (CBG_23362); aspartyl-tRNA synthetase: Cbr-dars-1 (CBG_10076).
L-Glutamate => L-Glutamyl-tRNA(Glu). tRNA(Glu) + L-Glutamate + ATP <=> L-Glutamyl-tRNA(Glu) + Diphosphate + AMP (R05578, EC 6.1.1.17). Catalysed by glutamyl-tRNA synthetase: Cbr-ears-2 (CBG_13545), Cbr-ears-1 (CBG_21346).
L-Serine => L-Seryl-tRNA(Sec). ATP + L-Serine + tRNA(Sec) <=> AMP + Diphosphate + L-Seryl-tRNA(Sec) (R08218, EC 6.1.1.11). Catalysed by seryl-tRNA synthetase: Cbr-sars-2, Cbr-sars-1.
L-Seryl-tRNA(Sec) => O-Phosphoseryl-tRNA(Sec). L-Seryl-tRNA(Sec) + ATP <=> O-Phosphoseryl-tRNA(Sec) + ADP (R08223, EC 2.7.1.164). Catalysed by O-phosphoseryl-tRNA(Sec) kinase: Cbr-pstk-1 (CBG_11694).
O-Phosphoseryl-tRNA(Sec) => L-Selenocysteinyl-tRNA(Sec). O-Phosphoseryl-tRNA(Sec) + Selenophosphoric acid + H2O <=> L-Selenocysteinyl-tRNA(Sec) + 2 Orthophosphate (R08224, EC 2.9.1.2). Catalysed by O-phospho-L-seryl-tRNASec:L-selenocysteinyl-tRNA synthase: Cbr-secs-1 (CBG_09712).

## Other genes on the map
tRNA-Ala: tRNA-Ala [K14218]
tRNA-Arg: tRNA-Arg [K14219]
tRNA-Asn: tRNA-Asn [K14220]
tRNA-Asp: tRNA-Asp [K14221]
tRNA-Cys: tRNA-Cys [K14222]
tRNA-Gln: tRNA-Gln [K14223]
tRNA-Gly: tRNA-Gly [K14225]
tRNA-His: tRNA-His [K14226]
tRNA-Leu-1: tRNA-Leu [K14228]
tRNA-Leu-2: tRNA-Leu [K14228]
tRNA-Lys: tRNA-Lys [K14229]
tRNA-Met: tRNA-Met [K14230]
tRNA-Phe: tRNA-Phe [K14231]
tRNA-Pro: tRNA-Pro [K14232]
tRNA-Thr: tRNA-Thr [K14234]
tRNA-Trp: tRNA-Trp [K14235]
tRNA-Tyr: tRNA-Tyr [K14236]
tRNA-Val: tRNA-Val [K14237]

## Compounds on the reference map, across all species
L-Glutamate; Glycine; L-Alanine; L-Lysine; L-Aspartate; L-Arginine; L-Glutamine; L-Serine; L-Methionine; L-Tryptophan; L-Phenylalanine; L-Tyrosine; L-Cysteine; Tetrahydrofolate; L-Leucine; L-Histidine; L-Proline; L-Asparagine; L-Valine; L-Threonine; 10-Formyltetrahydrofolate; L-Isoleucine; L-Alanyl-tRNA; O-Phospho-L-serine; L-Lysyl-tRNA; L-Leucyl-tRNA; L-Arginyl-tRNA(Arg); Glutaminyl-tRNA; Glycyl-tRNA(Gly); L-Methionyl-tRNA; L-Seryl-tRNA(Ser); L-Valyl-tRNA(Val); L-Prolyl-tRNA(Pro); L-Tyrosyl-tRNA(Tyr); L-Aspartyl-tRNA(Asp); L-Glutamyl-tRNA(Glu); L-Histidyl-tRNA(His); L-Threonyl-tRNA(Thr); L-Cysteinyl-tRNA(Cys); L-Isoleucyl-tRNA(Ile); N-Formylmethionyl-tRNA; L-Asparaginyl-tRNA(Asn); L-Phenylalanyl-tRNA(Phe); L-Tryptophanyl-tRNA(Trp); L-Glutamyl-tRNA(Gln); L-Aspartyl-tRNA(Asn); L-Seryl-tRNA(Sec); L-Selenocysteinyl-tRNA(Sec); L-Pyrrolysine; O-Phosphoseryl-tRNA(Sec); O-Phosphoseryl-tRNA(Cys); L-Pyrrolysyl-tRNA(Pyl)

## Related pathways
Alanine, aspartate and glutamate metabolism; Glycine, serine and threonine metabolism; Cysteine and methionine metabolism; Valine, leucine and isoleucine biosynthesis; Arginine and proline metabolism; Histidine metabolism; Tryptophan metabolism; Phenylalanine, tyrosine and tryptophan biosynthesis
